S-adenosyl-L-methionine biosynthesis in Cordyceps fumosorosea ARSEF 2679

Class: Amino-acid biosynthesis. Proteins placed by automatic annotation (unreviewed entries).

Sub-pathway: S-adenosyl-L-methionine from L-methionine
Step 1 of 1: methionine adenosyltransferase (EC 2.5.1.6). Genes: ISF_03713 (A0A167ZHV4)
  L-methionine + ATP + H2O = S-adenosyl-L-methionine + phosphate + diphosphate [RHEA:21080]

Not placed at a step:
Other members. Genes: ISF_00981 (A0A168EPW2)
